Protein homeostasis > ubiquitin-proteasome system > ubiquitin-fold protein conjugation > RUB/NEDD8 conjugation (neddylation) > RUB ligase E3 activities > RUB ligase E3 protein (RBX1)
Chenopodium quinoa, MapMan bin assignment (MapMan store resource 546)

Identifier: 19.2.2.3.4.1
Parent bin: Protein homeostasis > ubiquitin-proteasome system > ubiquitin-fold protein conjugation > RUB/NEDD8 conjugation (neddylation) > RUB ligase E3 activities

Genes assigned to this bin (4):
- aur62001466-ra
- aur62009903-ra
- aur62028931-ra
- aur62030733-ra
